FAD biosynthesis in Micromonas pusilla CCMP1545

Class: Cofactor biosynthesis. Proteins placed by automatic annotation (unreviewed entries).

Other members. Genes: MICPUCDRAFT_47323 (C1MTL9)
